Biotin metabolism - Zeus faber (John dory)
KEGG pathway zfa00780
Organism: Zeus faber (John dory) (Eukaryotes > Animals > Fishes > Zeiformes)
The steps and any description are KEGG's general ones. This genome's genes are matched to them by orthology.
Only part of this genome's gene assignments is listed here.
Class: Metabolism > Metabolism of cofactors and vitamins

Reactions:
  Malonyl-[acp] methyl ester => 3-Ketoglutaryl-[acp] methyl ester. Malonyl-[acp] methyl ester + Malonyl-[acyl-carrier protein] <=> 3-Ketoglutaryl-[acp] methyl ester + CO2 + Acyl-carrier protein (R10115, EC 2.3.1.179). Catalysed by 3-oxoacyl-[acyl-carrier-protein] synthase II: oxsm (307242654).
  Glutaryl-[acp] methyl ester => 3-Ketopimeloyl-[acp] methyl ester. Glutaryl-[acp] methyl ester + Malonyl-[acyl-carrier protein] <=> 3-Ketopimeloyl-[acp] methyl ester + CO2 + Acyl-carrier protein (R10119, EC 2.3.1.179). Catalysed by 3-oxoacyl-[acyl-carrier-protein] synthase II: oxsm.
